Ligand: calca
Organism: Danio rerio

Receptors in cell-cell communication lists:
- calcr: listed by CellChatDB, ConnectomeDB2025; CALCR signalling; secreted signaling; KEGG: mmu04080; inferred from the human pair; PMID 10342886, 11023820, 11033437, 12565884, 16531504, 7588285, 9487987, 15692146
- calcrla (Calcitonin gene-related peptide type 1 receptor): listed by ConnectomeDB2025; inferred from the human pair; PMID 12234182, 14668209, 8626685, 9620797
- calcrlb: listed by CellChatDB; CALCR signalling; secreted signaling; KEGG: mmu04080
- crcp: listed by ConnectomeDB2025; inferred from the human pair; PMID 22315449
- ramp1: listed by ConnectomeDB2025; inferred from the human pair; PMID 11023820, 12234182, 12565884, 14722252, 15692146, 16531504, 18599553, 26125036, 30139742, 9620797
- ramp2: listed by ConnectomeDB2025; inferred from the human pair; PMID 16531504